Pathway: Benzoate degradation - Pectobacterium araliae
KEGG pathway parl00362
Organism: Pectobacterium araliae (Prokaryotes > Bacteria > Enterobacteria > Pectobacterium)
Derived from the reference map by orthology, which does not show that the pathway is active here.
Only part of this genome's gene assignments is listed here.
Class: Metabolism > Xenobiotics biodegradation and metabolism

[Reactions]
- Cyclohexane-1-carboxylate => trans-4-Hydroxycyclohexanecarboxylate. Cyclohexane-1-carboxylate + 2 Reduced ferredoxin + Oxygen + 2 H+ <=> trans-4-Hydroxycyclohexanecarboxylate + 2 Oxidized ferredoxin + H2O (R13327, EC 1.14.15.40). Catalysed by ferredoxin, 2Fe-2S: fdx (PEC302110_28240).
- 3-Oxoadipyl-CoA => Succinyl-CoA + Acetyl-CoA. Succinyl-CoA + Acetyl-CoA <=> CoA + 3-Oxoadipyl-CoA (R00829, EC 2.3.1.16). Catalysed by acetyl-CoA acyltransferase: fadI (PEC302110_26630), fadA (PEC302110_37800).
- 3-Carboxy-cis,cis-muconate => 2-Carboxy-2,5-dihydro-5-oxofuran-2-acetate. 2-Carboxy-2,5-dihydro-5-oxofuran-2-acetate <=> 3-Carboxy-cis,cis-muconate (R03307, EC 5.5.1.2). Catalysed by 3-carboxy-cis,cis-muconate cycloisomerase: pcaB (PEC302110_15260).
- 3-Hydroxypimeloyl-CoA => 3-Oxopimeloyl-CoA. 3-Hydroxypimeloyl-CoA + NAD+ <=> 3-Oxopimeloyl-CoA + NADH + H+ (R05305, EC 1.1.1.35). Catalysed by 3-hydroxyacyl-CoA dehydrogenase / enoyl-CoA hydratase / 3-hydroxybutyryl-CoA epimerase: fadJ (PEC302110_26620); 3-hydroxyacyl-CoA dehydrogenase / enoyl-CoA hydratase / 3-hydroxybutyryl-CoA epimerase / enoyl-CoA isomerase: fadB (PEC302110_37790).
- 3-Oxopimeloyl-CoA => Glutaryl-CoA. 3-Oxopimeloyl-CoA + CoA <=> Glutaryl-CoA + Acetyl-CoA (R05586, EC 2.3.1.16). Catalysed by acetyl-CoA acyltransferase: fadI, fadA.
- Crotonoyl-CoA => (S)-3-Hydroxybutanoyl-CoA. (S)-3-Hydroxybutanoyl-CoA <=> Crotonoyl-CoA + H2O (R03026, EC 4.2.1.17). Catalysed by 3-hydroxyacyl-CoA dehydrogenase / enoyl-CoA hydratase / 3-hydroxybutyryl-CoA epimerase: fadJ; 3-hydroxyacyl-CoA dehydrogenase / enoyl-CoA hydratase / 3-hydroxybutyryl-CoA epimerase / enoyl-CoA isomerase: fadB.
- Acetoacetyl-CoA => Acetyl-CoA. 2 Acetyl-CoA <=> CoA + Acetoacetyl-CoA (R00238, EC 2.3.1.16). Catalysed by acetyl-CoA acyltransferase: fadI, fadA.
